D-ribose degradation in Rhizopus stolonifer

Class: Carbohydrate metabolism. Proteins placed by automatic annotation (unreviewed entries).

Sub-pathway: D-ribose 5-phosphate from beta-D-ribopyranose
Step 2 of 2: ribokinase (EC 2.7.1.15). Genes: CU098_013105 (A0A367KXE2)
  D-ribose + ATP = D-ribose 5-phosphate + ADP + H(+) [RHEA:13697]
